Pyrimidine biosynthesis in Salinivibrio kushneri AL184

Genome GCF_005280275.1 (Gammaproteobacteria); 9 of 10 orthologous groups present.

- PyrB, Asparta (COG0540; Hte carbamoyltransferase, catalytic subunit): FCN78_RS01945 (WP_069363327.1, 314 aa)
- AllB, Dihydroorotase (COG0044; EC 3.5.2.3): FCN78_RS07345 (WP_077658698.1, 451 aa)
- PyrD, Dihydroorotate dehydrogenase (COG0167; EC 1.3.5.2): FCN78_RS06725 (WP_077658638.1, 337 aa)
- PyrE, Orotate phosphoribosyltransferase (COG0461; EC 2.4.2.10): FCN78_RS00885 (WP_077521980.1, 213 aa)
- PyrF, Orotidine-5'-phosphate decarboxylase (COG0284; EC 4.1.1.23): FCN78_RS05085 (WP_077658872.1, 232 aa)
- Adk, Adenylate kinase (COG0563; EC 2.7.4.3): FCN78_RS04595 (WP_069361392.1, 214 aa)
- PyrH, Uridylate kinase (COG0528; EC 2.7.4.22): FCN78_RS03260 (WP_046074177.1, 242 aa)
- Ndk, Nucleoside diphosphate kinase (COG0105; EC 2.7.4.6): FCN78_RS10105 (WP_069363249.1, 142 aa)
- PyrG, CTP synthase (UTP-ammonia lyase) (COG0504; EC 6.3.4.2): FCN78_RS02780 (WP_077520742.1, 544 aa)
Not found in this genome: PyrC (COG0418)
